VCX
Organism: Homo sapiens
Evidence: text mining, prediction, high-throughput screens or automatic expansion of pathway diagrams; not curated as such by hand
Identifier: Q9H320
Protein name: Variable charge X-linked protein 1

Text-mined or predicted regulation:
Transcription factors without a cited paper, each regulates transcription of VCX: CEBPA, CTCF, EGR1, FOS, PRDM14, TP53 [PAZAR, DoRothEA confidence D]; EP300, FOXA1, FOXA2, HNF4G, SP1, TCF4 [ENCODE-distal]; HNF4A [ENCODE-distal, PAZAR, DoRothEA confidence D]

Intercellular roles and location: intracellular